# Riboflavin metabolism - Allofrancisella guangzhouensis
KEGG pathway fgu00740
Organism: Allofrancisella guangzhouensis (Prokaryotes > Bacteria > other Gammaproteobacteria > Allofrancisella)
Derived from the reference map by orthology, which does not show that the pathway is active here.
Only part of this genome's gene assignments is listed here.
Class: Metabolism > Metabolism of cofactors and vitamins

## Reactions
* GTP => 2,5-Diamino-6-(5-phospho-D-ribosylamino)pyrimidin-4(3H)-one. GTP + 4 H2O <=> Formate + 2,5-Diamino-6-(5-phospho-D-ribosylamino)pyrimidin-4(3H)-one + 2 Orthophosphate (R00425, EC 3.5.4.25). Catalysed by 3,4-dihydroxy 2-butanone 4-phosphate synthase / GTP cyclohydrolase II: SD28_00995.
* D-Ribulose 5-phosphate => L-3,4-Dihydroxybutan-2-one 4-phosphate. D-Ribulose 5-phosphate <=> L-3,4-Dihydroxybutan-2-one 4-phosphate + Formate (R07281, EC 4.1.99.12). Catalysed by 3,4-dihydroxy 2-butanone 4-phosphate synthase / GTP cyclohydrolase II: SD28_00995.
* Riboflavin => FMN. ATP + Riboflavin <=> ADP + FMN (R00549, EC 2.7.1.26). Catalysed by riboflavin kinase / FMN adenylyltransferase: SD28_07645.
* FMN => FAD. ATP + FMN <=> Diphosphate + FAD (R00161, EC 2.7.7.2). Catalysed by riboflavin kinase / FMN adenylyltransferase: SD28_07645.
